Pathway: Oxidative phosphorylation - Bactrocera oleae (olive fruit fly)
KEGG pathway bod00190
Organism: Bactrocera oleae (olive fruit fly) (Eukaryotes > Animals > Insects > Diptera)
Derived from the reference map by orthology, which does not show that the pathway is active here.
Class: Metabolism > Energy metabolism

Reactions:
- Succinate + Quinone => Fumarate + Hydroquinone. Quinone + Succinate <=> Hydroquinone + Fumarate (R02164, EC 1.3.5.1). Catalysed by succinate dehydrogenase (ubiquinone) flavoprotein subunit: SdhA (106619904), 106619909; succinate dehydrogenase (ubiquinone) iron-sulfur subunit: 106614702, SdhB (106627966); succinate dehydrogenase (ubiquinone) cytochrome b560 subunit: SdhC (106620134); succinate dehydrogenase (ubiquinone) membrane anchor subunit: SdhD (106614613).
- Ubiquinone + NADH + H+ => Ubiquinol + NAD+. Ubiquinone + NADH + H+ + 4 H+ <=> Ubiquinol + NAD+ + 4 H+ (R11945, EC 7.1.1.2). Catalysed by NADH-ubiquinone oxidoreductase chain 1: 138856454, ND1 (2717263); NADH-ubiquinone oxidoreductase chain 2: ND2 (2717264); NADH-ubiquinone oxidoreductase chain 3: ND3 (2717256); NADH-ubiquinone oxidoreductase chain 4: ND4 (2717258); NADH-ubiquinone oxidoreductase chain 4L: ND4L (2717257); NADH-ubiquinone oxidoreductase chain 5: ND5 (2717265); NADH-ubiquinone oxidoreductase chain 6: 138857894, ND6 (2717266); NADH dehydrogenase (ubiquinone) Fe-S protein 1: ND-75 (118681289); NADH dehydrogenase (ubiquinone) Fe-S protein 2: ND-49L (106615951), ND-49 (106617922); NADH dehydrogenase (ubiquinone) Fe-S protein 7: ND-20 (118681295); NADH dehydrogenase (ubiquinone) Fe-S protein 8: ND-23 (106618093); NADH dehydrogenase (ubiquinone) flavoprotein 1: 106621619, ND-51 (106624109); NADH dehydrogenase (ubiquinone) flavoprotein 2: ND-24 (106616716).
- Ubiquinone + Succinate <=> Ubiquinol + Fumarate (R13223, EC 1.3.5.1). Catalysed by succinate dehydrogenase (ubiquinone) flavoprotein subunit: SdhA, 106619909; succinate dehydrogenase (ubiquinone) iron-sulfur subunit: 106614702, SdhB.

Other genes on the map:
- ND-18 (106621225): NADH dehydrogenase [ubiquinone] iron-sulfur protein 4, mitochondrial [K03937]
- ND-15 (106614947): NADH dehydrogenase [ubiquinone] iron-sulfur protein 5 [K03938]
- ND-13A (106620267): NADH dehydrogenase [ubiquinone] iron-sulfur protein 6, mitochondrial [K03939]
- ND-MWFE (106622112): NADH dehydrogenase [ubiquinone] 1 alpha subcomplex subunit 1 [K03945]
- ND-B8 (106622017): NADH dehydrogenase [ubiquinone] 1 alpha subcomplex subunit 2 isoform X2 [K03946]
- ND-MLRQ (106620376): cytochrome c oxidase subunit NDUFA4 [K03948]
- ND-13B (106623282): NADH dehydrogenase [ubiquinone] 1 alpha subcomplex subunit 5 [K03949]
- ND-B14 (106614449): NADH dehydrogenase [ubiquinone] 1 alpha subcomplex subunit 6 [K03950]
- ND-B14.5A (106618250): NADH dehydrogenase [ubiquinone] 1 alpha subcomplex subunit 7 [K03951]
- ND-19 (106625599): NADH dehydrogenase [ubiquinone] 1 alpha subcomplex subunit 8 [K03952]
- ND-39 (106618272): NADH dehydrogenase [ubiquinone] 1 alpha subcomplex subunit 9, mitochondrial [K03953]
- ND-42 (106617197): NADH dehydrogenase [ubiquinone] 1 alpha subcomplex subunit 10, mitochondrial [K03954]
- ND-ACP (106622614): acyl carrier protein, mitochondrial isoform X1 [K03955]
- ND-B14.7 (106615921): NADH dehydrogenase [ubiquinone] 1 alpha subcomplex subunit 11 [K03956]
- ND-B17.2 (106620285): probable NADH dehydrogenase [ubiquinone] 1 alpha subcomplex subunit 12 [K11352]
- ND-B16.6 (106617191): NADH dehydrogenase [ubiquinone] 1 alpha subcomplex subunit 13 [K11353]
- ND-MNLL (106621919): NADH dehydrogenase [ubiquinone] 1 beta subcomplex subunit 1 [K03957]
- ND-B12 (106616476): NADH dehydrogenase [ubiquinone] 1 beta subcomplex subunit 3 [K03959]
- ND-B15 (106626767): NADH dehydrogenase [ubiquinone] 1 beta subcomplex subunit 4 [K03960]
- ND-SGDH (106625000): NADH dehydrogenase [ubiquinone] 1 beta subcomplex subunit 5, mitochondrial [K03961]
- ND-B17 (106623663): uncharacterized protein ND-B17 [K03962]
- ND-B18 (106624381): NADH dehydrogenase [ubiquinone] 1 beta subcomplex subunit 7 [K03963]
- ND-ASHI (106617455): NADH dehydrogenase [ubiquinone] 1 beta subcomplex subunit 8, mitochondrial [K03964]
- ND-B22 (106625508): NADH dehydrogenase [ubiquinone] 1 beta subcomplex subunit 9 [K03965]
- ND-PDSW (106614983): NADH dehydrogenase [ubiquinone] 1 beta subcomplex subunit 10 [K03966]
- NP15.6 (106616139): NADH dehydrogenase [ubiquinone] 1 beta subcomplex subunit 11, mitochondrial [K11351]
- ND-B14.5B (106625451): NADH dehydrogenase [ubiquinone] 1 subunit C2 [K03968]
- 106616810: cytochrome b-c1 complex subunit Rieske, mitochondrial [K00411; EC 7.1.1.8]
- RFeSP (138855567): cytochrome b-c1 complex subunit Rieske, mitochondrial [K00411; EC 7.1.1.8]
- CYTB (2717262): cytochrome b [K00412]
- Cyt-c1 (106624201): cytochrome c1, heme protein, mitochondrial [K00413]
- UQCR-C2 (106617030): cytochrome b-c1 complex subunit 2, mitochondrial [K00415]
- UQCR-11L (106620393): cytochrome b-c1 complex subunit 6, mitochondrial [K00416]
- UQCR-14 (106618940): cytochrome b-c1 complex subunit 7 [K00417]
- UQCR-Q (106627964): cytochrome b-c1 complex subunit 8 [K00418]
- ox (106621316): cytochrome b-c1 complex subunit 9 [K00419]
- UQCR-6.4 (106624786): cytochrome b-c1 complex subunit 10 [K00420]
- Cox10 (106623463): protoheme IX farnesyltransferase, mitochondrial [K02257; EC 2.5.1.141]
- COX3 (2717268): cytochrome c oxidase subunit III [K02262]
- COX1 (2717259): cytochrome c oxidase subunit I [K02256; EC 7.1.1.9]
- COX2 (2717267): cytochrome c oxidase subunit II [K02261]
- 106620196: cytochrome c oxidase subunit 4 isoform 1, mitochondrial [K02263]
- COX4 (106626115): cytochrome c oxidase subunit 4 isoform 1, mitochondrial [K02263]
- 106627685: cytochrome c oxidase subunit 5A, mitochondrial [K02264]
- 106627789: cytochrome c oxidase subunit 5A, mitochondrial [K02264]
- 106621133: uncharacterized protein [K02265]
- COX5B (106621135): cytochrome c oxidase subunit 5B, mitochondrial [K02265]
- 106620701: micronuclear linker histone polyprotein isoform X1 [K02266]
- levy (106626997): cytochrome c oxidase subunit 6A, mitochondrial [K02266]
- 106615898: uncharacterized protein isoform X2 [K02267]
- 106615899: cytochrome c oxidase subunit 6B2 isoform X1 [K02267]
- COX6CL (106616710): cytochrome c oxidase subunit 6C-1 [K02268]
- cype (106622951): cytochrome c oxidase subunit 6C [K02268]
- COX7A (106617811): cytochrome c oxidase subunit 7A, mitochondrial [K02270]
- 106627813: cytochrome c oxidase subunit 7C, mitochondrial [K02272]
- COX8 (106616903): uncharacterized protein COX8 [K02273]
- Cox11 (106623505): cytochrome c oxidase assembly protein COX11, mitochondrial [K02258]
- 106617506: heme [K02259; EC 1.17.99.9]
- Cox17 (106614226): cytochrome c oxidase copper chaperone [K02260]
- 106618008: cytochrome c-2 [K08738]
- 106618020: cytochrome c-2 [K08738]
- blw (106614774): ATP synthase subunit alpha, mitochondrial [K02132]
- 106618403: ATP synthase subunit beta, mitochondrial [K02133; EC 7.1.2.2]
- 106620747: ATP synthase subunit beta, mitochondrial [K02133; EC 7.1.2.2]
- 106620749: ATP synthase subunit beta, mitochondrial [K02133; EC 7.1.2.2]
- ATPsyngamma (106626414): ATP synthase subunit gamma, mitochondrial [K02136]
- ATPsyndelta (106614651): ATP synthase subunit delta, mitochondrial [K02134]
- 106621338: protein stunted [K02135]
- ATPsynO (106618072): ATP synthase subunit O, mitochondrial [K02137]
- ATP6 (2717261): ATP synthase F0 subunit 6 [K02126]
- ATPsynB (106618543): ATP synthase subunit b, mitochondrial [K02127]
- ATPsynC (106617723): ATP synthase lipid-binding protein, mitochondrial [K02128]
- 106618800: uncharacterized protein [K02138]
- ATPsynD (106620501): ATP synthase subunit d, mitochondrial [K02138]
- ATPsynE (106618693): ATP synthase subunit e, mitochondrial [K02129]
- ATPsynF (106615719): putative ATP synthase subunit f, mitochondrial [K02130]
- ATPsynG (106622883): ATP synthase subunit g, mitochondrial [K02140]
- ATPsynCF6 (106615140): ATP synthase-coupling factor 6, mitochondrial [K02131]
- ATP8 (2717260): ATP synthase F0 subunit 8 [K02125]
- Vha68-1 (106622303): V-type proton ATPase catalytic subunit
- 106625005: V-type proton ATPase catalytic subunit
- 106625007: V-type proton ATPase catalytic subunit
- Vha55 (106618411): V-type proton ATPase subunit [K02147]
- 106627226: V-type proton ATPase subunit [K02148]

Modules complete in this genome:
- NADH:ubiquinone oxidoreductase, mitochondria (M00142)
- Succinate dehydrogenase (ubiquinone) (M00148)
- Cytochrome bc1 complex respiratory unit (M00151)
- Cytochrome c oxidase (M00154)
- F-type ATPase, eukaryotes (M00158)
- V-type ATPase, eukaryotes (M00160)
